# Lipid metabolism > glycerolipid biosynthesis > phosphatidylethanolamine > CDP-ethanolamine pathway

Organism: Zostera marina
Source: MapMan bin assignment (PLAZA 5.0)

Lipid metabolism > glycerolipid biosynthesis > phosphatidylethanolamine > CDP-ethanolamine pathway > serine decarboxylase (1):
- Zosma05g02810

Lipid metabolism > glycerolipid biosynthesis > phosphatidylethanolamine > CDP-ethanolamine pathway > ethanolamine kinase (1):
Zosma01g31730

Lipid metabolism > glycerolipid biosynthesis > phosphatidylethanolamine > CDP-ethanolamine pathway > CTP:phosphorylethanolamine cytidylyltransferase (2):
- Zosma01g32760
- Zosma04g25050

Lipid metabolism > glycerolipid biosynthesis > phosphatidylethanolamine > CDP-ethanolamine pathway > aminoalcohol phosphotransferase (1):
- Zosma06g13080

Identifier: 5.2.4.1
Parent bin: Lipid metabolism > glycerolipid biosynthesis > phosphatidylethanolamine
Child terms with annotated genes: Lipid metabolism > glycerolipid biosynthesis > phosphatidylethanolamine > CDP-ethanolamine pathway > serine decarboxylase (1); Lipid metabolism > glycerolipid biosynthesis > phosphatidylethanolamine > CDP-ethanolamine pathway > ethanolamine kinase (1); Lipid metabolism > glycerolipid biosynthesis > phosphatidylethanolamine > CDP-ethanolamine pathway > CTP:phosphorylethanolamine cytidylyltransferase (2); Lipid metabolism > glycerolipid biosynthesis > phosphatidylethanolamine > CDP-ethanolamine pathway > aminoalcohol phosphotransferase (1)
